Organism: Siphonobacter aquaeclarae. Proteins placed by automatic annotation (unreviewed entries).

Sub-pathway: D-xylulose 5-phosphate from L-arabinose (bacterial route)
Step 1 of 3: L-arabinose isomerase (EC 5.3.1.4). Genes: araA (SAMN04488090_2442, A0A1G9Q2V2)
  beta-L-arabinopyranose = L-ribulose [RHEA:14821]
Step 2 of 3: ribulokinase (EC 2.7.1.16). Genes: araB (SAMN04488090_2443, A0A1G9Q2W6)
  L-ribulose + ATP = L-ribulose 5-phosphate + ADP + H(+) [RHEA:22072]
  D-ribulose + ATP = D-ribulose 5-phosphate + ADP + H(+) [RHEA:17601]

Pathway: L-arabinose degradation via L-ribulose (carbohydrate degradation) in Siphonobacter aquaeclarae.
